A KEGG organism pathway
Organism: Caenibius sp. WL (Prokaryotes > Bacteria > Alphaproteobacteria > Caenibius)
Genes are placed on KEGG's reference pathway by orthology. The organism may not use every step.
Only part of this genome's gene assignments is listed here.

## Genes
fliQ (K5X80_00700): flagellar biosynthesis protein FliQ [K02420]
K5X80_00695: flagellar biosynthetic protein FliR [K02421]
rpoD (K5X80_10815): RNA polymerase primary sigma factor [K03086]
rpoN (K5X80_06075): RNA polymerase sigma-54 factor [K03092]

The pathway described above: Flagellar assembly - Caenibius sp. WL
KEGG pathway caen02040
Class: Cellular Processes > Cell motility
